Glycogen metabolism in Psophia crepitans

Class: Glycan biosynthesis. Proteins placed by automatic annotation (unreviewed entries).

Other members. Genes: Phkb (PSOCRE_R06335, A0A7K9XC08), Phka2 (PSOCRE_R02423, A0A7K9XPE8), Phka1 (PSOCRE_R03596, A0A7K9XUF4)
